One subsystem of EMBL GEMs Intestinibacillus massiliensis type strain Marseille P3216, a genome-scale metabolic model of Intestinibacillus massiliensis type strain Marseille P3216: 94 reactions and 12 genes.
The model file names no subsystems; reactions are grouped by the subsystem or pathway that their identifiers have in BiGG, VMH, KEGG or MetaCyc, so a group may be only a fragment of its pathway.

- 2-Acyl-sn-glycero-3-phosphoethanolamine (n-C14:0) + ATP + Tetradecanoate (n-C14:0) -> AMP + Phosphatidylethanolamine (ditetradecanoyl, n-C14:0) + Diphosphate in the cytosol. 2-acyl-glycerophospho-ethanolamine acyltransferase (n-C14:0), no gene assigned.
- 2-Acyl-sn-glycero-3-phosphoethanolamine (n-C18:0) + ATP + Octadecanoate (n-C18:0) -> AMP + Phosphatidylethanolamine (dioctadecanoyl, n-C18:0) + Diphosphate in the cytosol. 2-acyl-glycerophospho-ethanolamine acyltransferase (n-C18:0) (EC 2.3.1.40), no gene assigned.
- 2-Acyl-sn-glycero-3-phosphoethanolamine (n-C18:1) + ATP + Octadecenoate (n-C18:1) -> AMP + Phosphatidylethanolamine (dioctadec-11-enoyl, n-C18:1) + Diphosphate in the cytosol. 2-acyl-glycerophospho-ethanolamine acyltransferase (n-C18:1), no gene assigned.
- Dodecanoyl-ACP (n-C12:0ACP) + H+ + Phosphate -> Acyl carrier protein + Dodecanoly-phosphate (n-C12:0) in the cytosol. Acyl-(acyl carrier protein):phosphate acyltransferase (C12:0), encoded by WP_087065257.1.
- Dodecanoly-phosphate (n-C12:0) + Glycerol 3-phosphate -> 1-dodecanoyl-sn-glycerol 3-phosphate + H+ + Phosphate in the cytosol. Acyl-phosphate:glycerol-3-phosphate acyltransferase (C12:0), encoded by WP_087064941.1 or WP_087065313.1.
- 1-dodecanoyl-sn-glycerol 3-phosphate + Dodecanoyl-ACP (n-C12:0ACP) -> Acyl carrier protein + 1,2-didodecanoyl-sn-glycerol 3-phosphate in the cytosol. 1-tetradecanoyl-sn-glycerol 3-phosphate O-acyltransferase (n-C12:0) (EC 2.3.1.51), no gene assigned.
- CTP + H+ + 1,2-didodecanoyl-sn-glycerol 3-phosphate -> CDP-1,2-didodecanoylglycerol + Diphosphate in the cytosol. CDP-diacylglycerol synthetase (n-C12:0) (EC 2.7.7.41), encoded by WP_087065186.1 or WP_087065790.1.
- CDP-1,2-didodecanoylglycerol + Glycerol 3-phosphate -> CMP + H+ + Phosphatidylglycerophosphate (didodecanoyl, n-C12:0) in the cytosol. Phosphatidylglycerol synthase (n-C12:0) (EC 2.7.8.5), encoded by WP_087065109.1.
- H2O + Phosphatidylglycerophosphate (didodecanoyl, n-C12:0) -> Phosphatidylglycerol (didodecanoyl, n-C12:0) + Phosphate in the cytosol. Phosphatidylglycerol phosphate phosphatase (n-C14:0) (EC 3.1.3.27), no gene assigned.
- H2O + 1,2-didodecanoyl-sn-glycerol 3-phosphate -> 1,2-Diacyl-sn-glycerol (didodecanoyl, n-C12:0) + Phosphate in the cytosol. Phosphatidate phosphatase (n-C12:0), no gene assigned.
- 1,2-Diacyl-sn-glycerol (didodecanoyl, n-C12:0) + ATP -> ADP + H+ + 1,2-didodecanoyl-sn-glycerol 3-phosphate in the cytosol. Diacylglycerol kinase (n-C12:0), encoded by WP_087065402.1 or WP_087065987.1.
- H+ + Myristoyl-ACP (n-C14:0ACP) + Phosphate -> Acyl carrier protein + Tetradecanoyl-phosphate (n-C14:0) in the cytosol. Acyl-(acyl carrier protein):phosphate acyltransferase (C14:0), encoded by WP_087065257.1.
- Glycerol 3-phosphate + Tetradecanoyl-phosphate (n-C14:0) -> 1-tetradecanoyl-sn-glycerol 3-phosphate + H+ + Phosphate in the cytosol. Acyl-phosphate:glycerol-3-phosphate acyltransferase (C14:0), encoded by WP_087064941.1 or WP_087065313.1.
- 1-tetradecanoyl-sn-glycerol 3-phosphate + Myristoyl-ACP (n-C14:0ACP) -> Acyl carrier protein + 1,2-ditetradecanoyl-sn-glycerol 3-phosphate in the cytosol. 1-tetradecanoyl-sn-glycerol 3-phosphate O-acyltransferase (n-C14:0) (EC 2.3.1.51), no gene assigned.
- CTP + H+ + 1,2-ditetradecanoyl-sn-glycerol 3-phosphate -> CDP-1,2-ditetradecanoylglycerol + Diphosphate in the cytosol. CDP-diacylglycerol synthetase (n-C14:0) (EC 2.7.7.41), encoded by WP_087065186.1 or WP_087065790.1.
- CDP-1,2-ditetradecanoylglycerol + Glycerol 3-phosphate -> CMP + H+ + Phosphatidylglycerophosphate (ditetradecanoyl, n-C14:0) in the cytosol. Phosphatidylglycerol synthase (n-C14:0), encoded by WP_087065109.1.
- H2O + Phosphatidylglycerophosphate (ditetradecanoyl, n-C14:0) -> Phosphatidylglycerol (ditetradecanoyl, n-C14:0) + Phosphate in the cytosol. Phosphatidylglycerol phosphate phosphatase (n-C14:0), no gene assigned.
- H+ + Phosphate + Cis-tetradec-7-enoyl-[acyl-carrier protein] (n-C14:1) -> Acyl carrier protein + Tetradecanoyl-phosphate (n-C14:1) in the cytosol. Acyl-(acyl carrier protein):phosphate acyltransferase (C14:1), encoded by WP_087065257.1.
- H2O + Tetradecanoyl-phosphate (n-C14:1) -> 2 H+ + Phosphate + Tetradecenoate (n-C14:1) in the cytosol. Acylphosphatase (C14:1), no gene assigned.
- 2-Acyl-sn-glycero-3-phosphoethanolamine (n-C14:1) + ATP + Tetradecenoate (n-C14:1) -> AMP + Phosphatidylethanolamine (ditetradec-7-enoyl, n-C14:1) + Diphosphate in the cytosol. 2-acyl-glycerophospho-ethanolamine acyltransferase (n-C14:1), no gene assigned.
- H+ + Palmitoyl-ACP (n-C16:0ACP) + Phosphate -> Acyl carrier protein + Hexadecanoyl-phosphate (n-C16:0) in the cytosol. Acyl-(acyl carrier protein):phosphate acyltransferase (C16:0), encoded by WP_087065257.1.
- Glycerol 3-phosphate + Hexadecanoyl-phosphate (n-C16:0) -> 1-hexadecanoyl-sn-glycerol 3-phosphate + H+ + Phosphate in the cytosol. Acyl-phosphate:glycerol-3-phosphate acyltransferase (C16:0), encoded by WP_087064941.1 or WP_087065313.1.
- 1-hexadecanoyl-sn-glycerol 3-phosphate + Palmitoyl-ACP (n-C16:0ACP) -> Acyl carrier protein + 1,2-dihexadecanoyl-sn-glycerol 3-phosphate in the cytosol. 1-hexadecanoyl-sn-glycerol 3-phosphate O-acyltransferase (n-C16:0) (EC 2.3.1.51), encoded by WP_087065914.1.
- CTP + H+ + 1,2-dihexadecanoyl-sn-glycerol 3-phosphate -> CDP-1,2-dihexadecanoylglycerol + Diphosphate in the cytosol. CDP-diacylglycerol synthetase (n-C16:0) (EC 2.7.7.41), encoded by WP_087065186.1 or WP_087065790.1.
- CDP-1,2-dihexadecanoylglycerol + Glycerol 3-phosphate -> CMP + H+ + Phosphatidylglycerophosphate (dihexadecanoyl, n-C16:0) in the cytosol. Phosphatidylglycerol synthase (n-C16:0) (EC 2.7.8.5), encoded by WP_087065109.1.
- H2O + Phosphatidylglycerophosphate (dihexadecanoyl, n-C16:0) -> Phosphatidylglycerol (dihexadecanoyl, n-C16:0) + Phosphate in the cytosol. Phosphatidylglycerol phosphate phosphatase (n-C16:0) (EC 3.1.3.27), no gene assigned.
- CDP-1,2-dihexadecanoylglycerol + L-Serine -> CMP + H+ + Phosphatidylserine (dihexadecanoyl, n-C16:0) in the cytosol. Phosphatidylserine syntase (n-C16:0) (EC 2.7.8.8), no gene assigned.
- H+ + Phosphatidylserine (dihexadecanoyl, n-C16:0) -> CO2 + Phosphatidylethanolamine (dihexadecanoyl, n-C16:0) in the cytosol. Phosphatidylserine decarboxylase (n-C16:0) (EC 4.1.1.65), no gene assigned.
- H+ + Cis-hexadec-9-enoyl-[acyl-carrier protein] (n-C16:1) + Phosphate -> Acyl carrier protein + Hexadecanoyl-phosphate (n-C16:1) in the cytosol. Acyl-(acyl carrier protein):phosphate acyltransferase (C16:1), encoded by WP_087065257.1.
- Glycerol 3-phosphate + Hexadecanoyl-phosphate (n-C16:1) -> 1-hexadec-9-enoyl-sn-glycerol 3-phosphate + H+ + Phosphate in the cytosol. Acyl-phosphate:glycerol-3-phosphate acyltransferase (C16:1), encoded by WP_087064941.1 or WP_087065313.1.
- 1-hexadec-9-enoyl-sn-glycerol 3-phosphate + Cis-hexadec-9-enoyl-[acyl-carrier protein] (n-C16:1) -> Acyl carrier protein + 1,2-dihexadec-9-enoyl-sn-glycerol 3-phosphate in the cytosol. 1-hexadec-7-enoyl-sn-glycerol 3-phosphate O-acyltransferase (n-C16:1) (EC 2.3.1.51), encoded by WP_087065914.1.
- CTP + H+ + 1,2-dihexadec-9-enoyl-sn-glycerol 3-phosphate -> CDP-1,2-dihexadec-9-enoylglycerol + Diphosphate in the cytosol. CDP-diacylglycerol synthetase (n-C16:1) (EC 2.7.7.41), encoded by WP_087065186.1 or WP_087065790.1.
- CDP-1,2-dihexadec-9-enoylglycerol + Glycerol 3-phosphate -> CMP + H+ + Phosphatidylglycerophosphate (dihexadec-9-enoyl, n-C16:1) in the cytosol. Phosphatidylglycerol synthase (n-C16:1) (EC 2.7.8.5), encoded by WP_087065109.1.
- H2O + Phosphatidylglycerophosphate (dihexadec-9-enoyl, n-C16:1) -> Phosphatidylglycerol (dihexadec-9-enoyl, n-C16:1) + Phosphate in the cytosol. Phosphatidylglycerol phosphate phosphatase (n-C16:1) (EC 3.1.3.27), no gene assigned.
- H+ + Octadecanoyl-ACP (n-C18:0ACP) + Phosphate -> Acyl carrier protein + Octadecanoyl-phosphate (n-C18:0) in the cytosol. Acyl-(acyl carrier protein):phosphate acyltransferase (C18:0), encoded by WP_087065257.1.
- Glycerol 3-phosphate + Octadecanoyl-phosphate (n-C18:0) -> 1-octadecanoyl-sn-glycerol 3-phosphate + H+ + Phosphate in the cytosol. Acyl-phosphate:glycerol-3-phosphate acyltransferase (C18:0), encoded by WP_087064941.1 or WP_087065313.1.
- 1-octadecanoyl-sn-glycerol 3-phosphate + Octadecanoyl-ACP (n-C18:0ACP) -> Acyl carrier protein + 1,2-dioctadecanoyl-sn-glycerol 3-phosphate in the cytosol. 1-octadecanoyl-sn-glycerol 3-phosphate O-acyltransferase (n-C18:0) (EC 2.3.1.51), encoded by WP_087065914.1.
- CTP + H+ + 1,2-dioctadecanoyl-sn-glycerol 3-phosphate -> CDP-1,2-dioctadecanoylglycerol + Diphosphate in the cytosol. CDP-diacylglycerol synthetase (n-C18:0) (EC 2.7.7.41), encoded by WP_087065186.1 or WP_087065790.1.
- CDP-1,2-dioctadecanoylglycerol + Glycerol 3-phosphate -> CMP + H+ + Phosphatidylglycerophosphate (dioctadecanoyl, n-C18:0) in the cytosol. Phosphatidylglycerol synthase (n-C18:0) (EC 2.7.8.5), encoded by WP_087065109.1.
- H2O + Phosphatidylglycerophosphate (dioctadecanoyl, n-C18:0) -> Phosphatidylglycerol (dioctadecanoyl, n-C18:0) + Phosphate in the cytosol. Phosphatidylglycerol phosphate phosphatase (n-C18:0) (EC 3.1.3.27), no gene assigned.
- H+ + Cis-octadec-11-enoyl-[acyl-carrier protein] (n-C18:1) + Phosphate -> Acyl carrier protein + Octadecanoyl-phosphate (n-C18:1) in the cytosol. Acyl-(acyl carrier protein):phosphate acyltransferase (C18:1), encoded by WP_087065257.1.
- Glycerol 3-phosphate + Octadecanoyl-phosphate (n-C18:1) -> 1-octadec-11-enoyl-sn-glycerol 3-phosphate + H+ + Phosphate in the cytosol. Acyl-phosphate:glycerol-3-phosphate acyltransferase (C18:1), encoded by WP_087064941.1 or WP_087065313.1.
- 1-octadec-11-enoyl-sn-glycerol 3-phosphate + Cis-octadec-11-enoyl-[acyl-carrier protein] (n-C18:1) -> Acyl carrier protein + 1,2-dioctadec-11-enoyl-sn-glycerol 3-phosphate in the cytosol. 1-octadec-7-enoyl-sn-glycerol 3-phosphate O-acyltransferase (n-C18:1) (EC 2.3.1.51), encoded by WP_087065914.1.
- CTP + H+ + 1,2-dioctadec-11-enoyl-sn-glycerol 3-phosphate -> CDP-1,2-dioctadec-11-enoylglycerol + Diphosphate in the cytosol. CDP-diacylglycerol synthetase (n-C18:1) (EC 2.7.7.41), encoded by WP_087065186.1 or WP_087065790.1.
- CDP-1,2-dioctadec-11-enoylglycerol + Glycerol 3-phosphate -> CMP + H+ + Phosphatidylglycerophosphate (dioctadec-11-enoyl, n-C18:1) in the cytosol. Phosphatidylglycerol synthase (n-C18:1) (EC 2.7.8.5), encoded by WP_087065109.1.
- H2O + Phosphatidylglycerophosphate (dioctadec-11-enoyl, n-C18:1) -> Phosphatidylglycerol (dioctadec-11-enoyl, n-C18:1) + Phosphate in the cytosol. Phosphatidylglycerol phosphate phosphatase (n-C18:1) (EC 3.1.3.27), no gene assigned.
- 1,2-Diacyl-sn-glycerol (ditetradecanoyl, n-C14:0) + ATP -> ADP + H+ + 1,2-ditetradecanoyl-sn-glycerol 3-phosphate in the cytosol. Diacylglycerol kinase (n-C14:0), encoded by WP_087065402.1 or WP_087065987.1.
- 1,2-Diacyl-sn-glycerol (dioctadecanoyl, n-C18:0) + ATP -> ADP + H+ + 1,2-dioctadecanoyl-sn-glycerol 3-phosphate in the cytosol. Diacylglycerol kinase (n-C18:0), encoded by WP_087065402.1 or WP_087065987.1.
- 1,2-Diacyl-sn-glycerol (dioctadec-11-enoyl, n-C18:1) + ATP -> ADP + H+ + 1,2-dioctadec-11-enoyl-sn-glycerol 3-phosphate in the cytosol. Diacylglycerol kinase (n-C18:1), encoded by WP_087065402.1 or WP_087065987.1.
- 2-Acyl-sn-glycero-3-phosphoethanolamine (n-C16:0) + H2O -> Sn-Glycero-3-phosphoethanolamine + H+ + Hexadecanoate (n-C16:0) in the cytosol. Lysophospholipase L2 (2-acylglycerophosphoethanolamine, n-C16:0) (EC 3.1.1.5), encoded by WP_087064361.1.
- Sn-Glycero-3-phosphoethanolamine + H2O -> Ethanolamine + Glycerol 3-phosphate + H+ in the cytosol. Glycerophosphodiester phosphodiesterase (Glycerophosphoethanolamine) (EC 3.1.4.46), encoded by WP_087064854.1.
- Dodecanoyl-ACP (n-C12:0ACP) + Glycerol 3-phosphate -> 1-dodecanoyl-sn-glycerol 3-phosphate + Acyl carrier protein in the cytosol. Glycerol-3-phosphate acyltransferase (C12:0) (EC 2.3.1.15), encoded by WP_087065257.1.
- Glycerol 3-phosphate + Myristoyl-ACP (n-C14:0ACP) -> 1-tetradecanoyl-sn-glycerol 3-phosphate + Acyl carrier protein in the cytosol. Glycerol-3-phosphate acyltransferase (C14:0) (EC 2.3.1.15), encoded by WP_087065257.1.
- Glycerol 3-phosphate + Palmitoyl-ACP (n-C16:0ACP) -> 1-hexadecanoyl-sn-glycerol 3-phosphate + Acyl carrier protein in the cytosol. Glycerol-3-phosphate acyltransferase (C16:0) (EC 2.3.1.15), encoded by WP_087065257.1.
- Glycerol 3-phosphate + Cis-hexadec-9-enoyl-[acyl-carrier protein] (n-C16:1) -> 1-hexadec-9-enoyl-sn-glycerol 3-phosphate + Acyl carrier protein in the cytosol. Glycerol-3-phosphate acyltransferase (C16:1) (EC 2.3.1.15), encoded by WP_087065257.1.
- Glycerol 3-phosphate + Octadecanoyl-ACP (n-C18:0ACP) -> 1-octadecanoyl-sn-glycerol 3-phosphate + Acyl carrier protein in the cytosol. Glycerol-3-phosphate acyltransferase (C18:0) (EC 2.3.1.15), encoded by WP_087065257.1.
- Glycerol 3-phosphate + Cis-octadec-11-enoyl-[acyl-carrier protein] (n-C18:1) -> 1-octadec-11-enoyl-sn-glycerol 3-phosphate + Acyl carrier protein in the cytosol. Glycerol-3-phosphate acyltransferase (C18:1) (EC 2.3.1.15), encoded by WP_087065257.1.
- Glycerol 3-phosphate + NAD+ <-> Dihydroxyacetone phosphate + H+ + NADH in the cytosol. Glycerol-3-phosphate dehydrogenase (NAD) (EC 1.1.1.94), encoded by WP_087064940.1.
- 2-Acyl-sn-glycero-3-phosphoethanolamine (n-C16:0) + ATP + Hexadecanoate (n-C16:0) -> AMP + Phosphatidylethanolamine (dihexadecanoyl, n-C16:0) + Diphosphate in the cytosol. 2-acyl-glycerophospho-ethanolamine acyltransferase (n-C16:0) (EC 2.3.1.40), no gene assigned.
- 2-Acyl-sn-glycero-3-phosphoglycerol (n-C12:0) + H2O -> Dodecanoate (n-C12:0) + Glycerophosphoglycerol + H+ in the cytosol. Lysophospholipase L2 (2-acylglycerophosphoglycerol, n-C12:0), no gene assigned.
- 2-Acyl-sn-glycero-3-phosphoethanolamine (n-C12:0) + ATP + Dodecanoate (n-C12:0) -> AMP + Phosphatidylethanolamine (didodecanoyl, n-C12:0) + Diphosphate in the cytosol. 2-acyl-glycerophospho-ethanolamine acyltransferase (n-C12:0), no gene assigned.
- 2-Acyl-sn-glycero-3-phosphoglycerol (n-C12:0) + ATP + Dodecanoate (n-C12:0) -> AMP + Phosphatidylglycerol (didodecanoyl, n-C12:0) + Diphosphate in the cytosol. 2-acyl-glycerophospho-glycerol acyltransferase (n-C12:0), no gene assigned.
- Glycerophosphoglycerol + H2O -> Glycerol + Glycerol 3-phosphate + H+ in the cytosol. Glycerophosphodiester phosphodiesterase (Glycerophosphoglycerol) (EC 3.1.4.46), encoded by WP_087064854.1.
- 2-Acyl-sn-glycero-3-phosphoglycerol (n-C16:1) + H2O -> Glycerophosphoglycerol + H+ + Hexadecenoate (n-C16:1) in the cytosol. Lysophospholipase L2 (2-acylglycerophosphoglycerol, n-C16:1), no gene assigned.
- H2O + 1,2-ditetradecanoyl-sn-glycerol 3-phosphate -> 1,2-Diacyl-sn-glycerol (ditetradecanoyl, n-C14:0) + Phosphate in the periplasm. Phosphatidate phosphatase (periplasmic, n-C14:0), no gene assigned.
- H2O + 1,2-dioctadecanoyl-sn-glycerol 3-phosphate -> 1,2-Diacyl-sn-glycerol (dioctadecanoyl, n-C18:0) + Phosphate in the periplasm. Phosphatidate phosphatase (periplasmic, n-C18:0), no gene assigned.
- H2O + 1,2-dioctadec-11-enoyl-sn-glycerol 3-phosphate -> 1,2-Diacyl-sn-glycerol (dioctadec-11-enoyl, n-C18:1) + Phosphate in the periplasm. Phosphatidate phosphatase (periplasmic, n-C18:1), no gene assigned.
- H2O + Phosphatidylglycerophosphate (didodecanoyl, n-C12:0) -> Phosphatidylglycerol (didodecanoyl, n-C12:0) + Phosphate in the periplasm. Phosphatidylglycerol phosphate phosphatase (periplasm, n-C14:0) (EC 3.1.3.27), no gene assigned.
- H2O + Phosphatidylglycerol (didodecanoyl, n-C12:0) -> 2-Acyl-sn-glycero-3-phosphoglycerol (n-C12:0) + Dodecanoate (n-C12:0) + H+ in the periplasm. Phospholipase A1 (phosphatidylglycerol, n-C12:0) (periplasm), no gene assigned.
- H2O + Phosphatidylglycerophosphate (ditetradecanoyl, n-C14:0) -> Phosphatidylglycerol (ditetradecanoyl, n-C14:0) + Phosphate in the periplasm. Phosphatidylglycerol phosphate phosphatase (periplasm, n-C14:0), no gene assigned.
- H2O + Phosphatidylglycerol (ditetradecanoyl, n-C14:0) -> 1-Acyl-sn-glycero-3-phosphoglycerol (n-C14:0) + H+ + Tetradecanoate (n-C14:0) in the periplasm. Phospholipase A2 (phosphatidylglycerol, n-C14:0) (periplasm), no gene assigned.
- 1-Acyl-sn-glycero-3-phosphoglycerol (n-C14:0) + H2O -> Glycerophosphoglycerol + H+ + Tetradecanoate (n-C14:0) in the periplasm. Lysophospholipase L1 (2-acylglycerophosphoglycerol, n-C14:0) (periplasm), no gene assigned.
- H2O + Phosphatidylglycerophosphate (dihexadec-9-enoyl, n-C16:1) -> Phosphatidylglycerol (dihexadec-9-enoyl, n-C16:1) + Phosphate in the periplasm. Phosphatidylglycerol phosphate phosphatase (periplasm, n-C16:1) (EC 3.1.3.27), no gene assigned.
- H2O + Phosphatidylglycerol (dihexadec-9-enoyl, n-C16:1) -> 2-Acyl-sn-glycero-3-phosphoglycerol (n-C16:1) + H+ + Hexadecenoate (n-C16:1) in the periplasm. Phospholipase A1 (phosphatidylglycerol, n-C16:1) (periplasm), no gene assigned.
- H2O + Phosphatidylglycerophosphate (dioctadecanoyl, n-C18:0) -> Phosphatidylglycerol (dioctadecanoyl, n-C18:0) + Phosphate in the periplasm. Phosphatidylglycerol phosphate phosphatase (periplasm, n-C18:0) (EC 3.1.3.27), no gene assigned.
- H2O + Phosphatidylglycerol (dioctadecanoyl, n-C18:0) -> 1-Acyl-sn-glycero-3-phosphoglycerol (n-C18:0) + H+ + Octadecanoate (n-C18:0) in the periplasm. Phospholipase A2 (phosphatidylglycerol, n-C18:0) (periplasm), no gene assigned.
- 1-Acyl-sn-glycero-3-phosphoglycerol (n-C18:0) + H2O -> Glycerophosphoglycerol + H+ + Octadecanoate (n-C18:0) in the periplasm. Lysophospholipase L1 (2-acylglycerophosphoglycerol, n-C18:0) (periplasm), no gene assigned.
- H2O + Phosphatidylglycerophosphate (dioctadec-11-enoyl, n-C18:1) -> Phosphatidylglycerol (dioctadec-11-enoyl, n-C18:1) + Phosphate in the periplasm. Phosphatidylglycerol phosphate phosphatase (periplasm, n-C18:1) (EC 3.1.3.27), no gene assigned.
- H2O + Phosphatidylglycerol (dioctadec-11-enoyl, n-C18:1) -> 1-Acyl-sn-glycero-3-phosphoglycerol (n-C18:1) + H+ + Octadecenoate (n-C18:1) in the periplasm. Phospholipase A2 (phosphatidylglycerol, n-C18:1) (periplasm), no gene assigned.
- 1-Acyl-sn-glycero-3-phosphoglycerol (n-C18:1) + H2O -> Glycerophosphoglycerol + H+ + Octadecenoate (n-C18:1) in the periplasm. Lysophospholipase L1 (2-acylglycerophosphoglycerol, n-C18:1) (periplasm), no gene assigned.
- H2O + Phosphatidylethanolamine (didodecanoyl, n-C12:0) -> 2-Acyl-sn-glycero-3-phosphoethanolamine (n-C12:0) + Dodecanoate (n-C12:0) + H+ in the periplasm. Phospholipase A1 (phosphatidylethanolamine, n-C12:0) (periplasm), no gene assigned.
- H2O + Phosphatidylethanolamine (ditetradecanoyl, n-C14:0) -> 2-Acyl-sn-glycero-3-phosphoethanolamine (n-C14:0) + H+ + Tetradecanoate (n-C14:0) in the periplasm. Phospholipase A1 (phosphatidylethanolamine, n-C14:0) (periplasm), no gene assigned.
- H2O + Phosphatidylethanolamine (ditetradec-7-enoyl, n-C14:1) -> 2-Acyl-sn-glycero-3-phosphoethanolamine (n-C14:1) + H+ + Tetradecenoate (n-C14:1) in the periplasm. Phospholipase A1 (phosphatidylethanolamine, n-C14:1) (periplasm), no gene assigned.
- H2O + Phosphatidylethanolamine (dihexadecanoyl, n-C16:0) -> 2-Acyl-sn-glycero-3-phosphoethanolamine (n-C16:0) + H+ + Hexadecanoate (n-C16:0) in the periplasm. Phospholipase A1 (phosphatidylethanolamine, n-C16:0) (periplasm) (EC 3.1.1.32), no gene assigned.
- H2O + Phosphatidylethanolamine (dioctadecanoyl, n-C18:0) -> 2-Acyl-sn-glycero-3-phosphoethanolamine (n-C18:0) + H+ + Octadecanoate (n-C18:0) in the periplasm. Phospholipase A1 (phosphatidylethanolamine, n-C18:0) (periplasm) (EC 3.1.1.32), no gene assigned.
- H2O + Phosphatidylethanolamine (dioctadec-11-enoyl, n-C18:1) -> 2-Acyl-sn-glycero-3-phosphoethanolamine (n-C18:1) + H+ + Octadecenoate (n-C18:1) in the periplasm. Phospholipase A1 (phosphatidylethanolamine, n-C18:1) (periplasm), no gene assigned.
- H2O + 1,2-didodecanoyl-sn-glycerol 3-phosphate -> 1-dodecanoyl-sn-glycerol 3-phosphate + Dodecanoate (n-C12:0) + H+ in the periplasm. Phospholipase A2 (phosphatidate, n-C12:0) (periplasm) (EC 3.1.1.4), no gene assigned.
- 1-dodecanoyl-sn-glycerol 3-phosphate + H2O -> Dodecanoate (n-C12:0) + Glycerol 3-phosphate + H+ in the periplasm. Lysophospholipase L1 (2-acylglycerophosphotidate, n-C12:0) (periplasm) (EC 3.1.1.5), no gene assigned.
- Cardiolipin (tetrahexadecanoyl, n-C16:0) + H2O -> H+ + 1,2-dihexadecanoyl-sn-glycerol 3-phosphate + Phosphatidylglycerol (dihexadecanoyl, n-C16:0) in the periplasm. Cardiolipin hydrolase (periplasm, n-C16:0), no gene assigned.
- H2O + 1,2-dihexadecanoyl-sn-glycerol 3-phosphate -> 1-hexadecanoyl-sn-glycerol 3-phosphate + H+ + Hexadecanoate (n-C16:0) in the periplasm. Phospholipase A2 (phosphatidate, n-C16:0) (periplasm) (EC 3.1.1.4), no gene assigned.
- 1-hexadecanoyl-sn-glycerol 3-phosphate + H2O -> Glycerol 3-phosphate + H+ + Hexadecanoate (n-C16:0) in the periplasm. Lysophospholipase L1 (2-acylglycerophosphotidate, n-C16:0) (periplasm) (EC 3.1.1.5), no gene assigned.
- 2 Phosphatidylglycerol (dihexadecanoyl, n-C16:0) <-> Cardiolipin (tetrahexadecanoyl, n-C16:0) + Glycerol in the periplasm. Cardiolipin synthase (periplasmic, n-C16:0), no gene assigned.
- 1,2-Diacyl-sn-glycerol (ditetradec-7-enoyl, n-C14:1) + ATP -> ADP + H+ + 1,2-ditetradec-7-enoyl-sn-glycerol 3-phosphate in the cytosol. Diacylglycerol kinase (n-C14:1), encoded by WP_087065987.1.
- H2O + 1,2-ditetradec-7-enoyl-sn-glycerol 3-phosphate -> 1,2-Diacyl-sn-glycerol (ditetradec-7-enoyl, n-C14:1) + Phosphate in the cytosol. Phosphatidate phosphatase (n-C14:1), no gene assigned.

Subsystem: Glycerophospholipid metabolism